Plant polysaccharide degradation in Bifidobacterium indicum LMG 11587 DSM 20214
Subsystem of AGORA2 Bifidobacterium indicum LMG 11587 DSM 20214, a genome-scale metabolic model of Bifidobacterium indicum LMG 11587 DSM 20214, version 2.01. It holds 5 reactions and 4 genes.

- H2O + Stachyose ⇌ D-Galactose + Raffinose in the cytosol. a-galactosidase (stachyose) (EC 3.2.1.22), encoded by BINDI_RS00235.
- H2O + Raffinose → D-Galactose + Sucrose in the cytosol. Raffinose galactohydrolase (EC 3.2.1.22), encoded by BINDI_RS00235.
- H2O + Sucrose → D-Fructose + D-glucose in the cytosol. sucrose hydrolyzing enzyme (EC 3.2.1.26), encoded by BINDI_RS00455.
- H2O + Raffinose → D-Fructose + Melibiose in the cytosol. raffinose hydrolyzing enzyme (EC 3.2.1.26), encoded by BINDI_RS01965 or BINDI_RS00565.
- H2O + Melibiose → D-Galactose + D-glucose in the cytosol. a-galactosidase (melibiose) (EC 3.2.1.22), encoded by BINDI_RS00235.